Polypeptide chain elongation in Cryobacterium cryoconiti

Class: Protein biosynthesis. Proteins placed by automatic annotation (unreviewed entries).

Other members. Genes: efp (E3T49_03850, A0A4Y8JXM7)
